A KEGG organism pathway
Organism: Pseudomonas bambusae (Prokaryotes > Bacteria > other Gammaproteobacteria > Pseudomonas)
Derived from the reference map by orthology, which does not show that the pathway is active here.
Only part of this genome's gene assignments is listed here.

Genes
- ligB (AAEO81_02480): DNA ligase (NAD+) [K01972; EC 6.5.1.2]
- ligA (AAEO81_21280): DNA ligase (NAD+) [K01972; EC 6.5.1.2]
- polA (AAEO81_01170): DNA polymerase I [K02335; EC 2.7.7.7]
- mutY (AAEO81_29275): A/G-specific adenine glycosylase [K03575; EC 3.2.2.31]
- ung (AAEO81_06895): uracil-DNA glycosylase [K03648; EC 3.2.2.27]
- recJ (AAEO81_25005): single-stranded-DNA-specific exonuclease [K07462; EC 3.1.-.-]
- mutM (AAEO81_02025): formamidopyrimidine-DNA glycosylase [K10563; EC 3.2.2.23, 4.2.99.18]
- nth (AAEO81_24250): endonuclease III [K10773; EC 3.2.2.-, 4.2.99.18]

This pathway is Base excision repair - Pseudomonas bambusae.
KEGG pathway pbab03410
Class: Genetic Information Processing > Replication and repair

Base excision repair (BER) is the predominant DNA damage repair pathway for the processing of small base lesions, derived from oxidation and alkylation damages. BER is normally defined as DNA repair initiated by lesion-specific DNA glycosylases and completed by either of the two sub-pathways: short-patch BER where only one nucleotide is replaced and long-patch BER where 2-13 nucleotides are replaced. Each sub-pathway of BER relies on the formation of protein complexes that assemble at the site of the DNA lesion and facilitate repair in a coordinated fashion. This process of complex formation appears to provide an increase in specificity and efficiency to the BER pathway, thereby facilitating the maintenance of genome integrity by preventing the accumulation of highly toxic repair intermediates.
